AMP biosynthesis via de novo pathway in Nocardioides currus

Class: Purine metabolism. Proteins placed by automatic annotation (unreviewed entries).

Sub-pathway: AMP from IMP
Step 1 of 2: adenylosuccinate synthase (EC 6.3.4.4). Genes: purA (C7S10_16915, A0A2R7YTW5)
  IMP + L-aspartate + GTP = N(6)-(1,2-dicarboxyethyl)-AMP + GDP + phosphate + 2 H(+) [RHEA:15753]
Step 2 of 2: adenylosuccinate lyase (EC 4.3.2.2). Genes: C7S10_16895 (A0A2R7YTQ3)
  (2S)-2-[5-amino-1-(5-phospho-beta-D-ribosyl)imidazole-4-carboxamido]succinate = 5-amino-1-(5-phospho-beta-D-ribosyl)imidazole-4-carboxamide + fumarate [RHEA:23920]
  N(6)-(1,2-dicarboxyethyl)-AMP = fumarate + AMP [RHEA:16853]
